EMBL GEMs Geodermatophilus taihuensis DSM 45962: Transport, extracellular
Organism: Geodermatophilus taihuensis DSM 45962
34 reactions and 20 genes.
The model file names no subsystems; reactions are grouped by the subsystem or pathway that their identifiers have in BiGG, VMH, KEGG or MetaCyc, so a group may be only a fragment of its pathway.

1. Acetaldehyde reversible transport
   Acetaldehyde [extracellular space] <=> Acetaldehyde [cytosol]
   Genes: none (spontaneous)

2. 2 oxoglutarate reversible transport via symport
   2-Oxoglutarate [extracellular space] + H+ [extracellular space] <=> 2-Oxoglutarate [cytosol] + H+ [cytosol]
   Genes: WP_091557104.1

3. D arabinose reversible transport
   D Arabinose [extracellular space] <=> D Arabinose [cytosol]

4. L arganine reversible transport via proton symport
   L-Arginine [extracellular space] + H+ [extracellular space] => L-Arginine [cytosol] + H+ [cytosol]
   Genes: WP_091556837.1

5. ARGtiDF
   L-Arginine [extracellular space] <=> L-Arginine [cytosol]
   Genes: WP_091558809.1

6. Butyrate transport via proton symport, reversible
   Butyrate (n-C4:0) [extracellular space] + H+ [extracellular space] <=> Butyrate (n-C4:0) [cytosol] + H+ [cytosol]

7. Benzoate transport (diffusion)
   Benzoate [extracellular space] <=> Benzoate [cytosol]
   Genes: none (spontaneous)

8. Lysine/Cadaverine antiporter
   1,5-Diaminopentane [cytosol] + H+ [extracellular space] + L-Lysine [extracellular space] => H+ [cytosol] + L-Lysine [cytosol] + 1,5-Diaminopentane [extracellular space]

9. LYStiDF
   L-Lysine [extracellular space] <=> L-Lysine [cytosol]
   Genes: WP_091558809.1

10. CO2 transporter via diffusion
   CO2 [extracellular space] <=> CO2 [cytosol]
   Genes: none (spontaneous)

11. Deoxyadenosine transport in via proton symport
   Deoxyadenosine [extracellular space] + H+ [extracellular space] => Deoxyadenosine [cytosol] + H+ [cytosol]
   Genes: WP_091554545.1

12. D lactate transport via proton symport
   H+ [extracellular space] + D-Lactate [extracellular space] <=> H+ [cytosol] + D-Lactate [cytosol]

13. Deoxyribose transport via ABC system
   ATP [cytosol] + H2O [cytosol] + Deoxyribose [extracellular space] => ADP [cytosol] + H+ [cytosol] + Phosphate [cytosol] + Deoxyribose [cytosol]

14. D-glucose transport in via proton symport
   D-Glucose [extracellular space] + H+ [extracellular space] => D-Glucose [cytosol] + H+ [cytosol]
   Genes: WP_091563835.1

15. Glyceraldehyde facilitated diffusion
   D-Glyceraldehyde [extracellular space] <=> D-Glyceraldehyde [cytosol]
   Genes: WP_091556115.1

16. Glycerol transport via channel
   Glycerol [cytosol] <=> Glycerol [extracellular space]
   Genes: WP_091556115.1

17. Guanosine transport in via proton symport
   Guanosine [extracellular space] + H+ [extracellular space] => Guanosine [cytosol] + H+ [cytosol]
   Genes: WP_091554545.1

18. Guanine reversible transport via proton symport
   Guanine [extracellular space] + H+ [extracellular space] => Guanine [cytosol] + H+ [cytosol]
   Genes: WP_091558632.1

19. H2O transport via diffusion
   H2O [extracellular space] <=> H2O [cytosol]
   Genes: WP_091560443.1 (can also be spontaneous)

20. H2St
   Hydrogen sulfide [extracellular space] <=> Hydrogen sulfide [cytosol]
   Genes: none (spontaneous)

21. Hypoxanthine reversible transport via proton symport
   H+ [extracellular space] + Hypoxanthine [extracellular space] => H+ [cytosol] + Hypoxanthine [cytosol]
   Genes: WP_091558632.1

22. Potassium reversible transport  via proton symport
   H+ [extracellular space] + Potassium [extracellular space] => H+ [cytosol] + Potassium [cytosol]
   Genes: WP_091560967.1

23. Lactose transport via proton symport
   H+ [extracellular space] + Lactose [extracellular space] <=> H+ [cytosol] + Lactose [cytosol]

24. Sodium proton antiporter  HNA is 11
   Sodium [cytosol] + H+ [extracellular space] => H+ [cytosol] + Sodium [extracellular space]
   Genes: WP_091553501.1 or WP_091557666.1 or WP_091557676.1 or WP_091557679.1 or WP_091557683.1 or WP_091563931.1

25. Ammonia reversible transport
   Ammonium [extracellular space] <=> Ammonium [cytosol]
   Genes: WP_091555932.1 (can also be spontaneous)

26. O2 transport  diffusion
   O2 [extracellular space] <=> O2 [cytosol]
   Genes: none (spontaneous)

27. Ornithine transport via diffusion
   Ornithine [extracellular space] <=> Ornithine [cytosol]
   Genes: WP_091558809.1

28. Phosphate reversible transport via symport
   H+ [extracellular space] + Phosphate [extracellular space] <=> H+ [cytosol] + Phosphate [cytosol]
   Genes: WP_091564080.1

29. Pantothenate reversible transport via proton symport
   H+ [extracellular space] + (R)-Pantothenate [extracellular space] <=> H+ [cytosol] + (R)-Pantothenate [cytosol]
   Genes: WP_091558371.1

30. Pyridoxine transport via diffusion
   Pyridoxine [extracellular space] <=> Pyridoxine [cytosol]

31. Spermidine transport out via proton antiport
   Spermidine [cytosol] + H+ [extracellular space] => H+ [cytosol] + Spermidine [extracellular space]
   Genes: WP_091560175.1

32. Succinate transport via proton symport
   H+ [extracellular space] + Succinate [extracellular space] <=> H+ [cytosol] + Succinate [cytosol]
   Genes: WP_091553872.1

33. Urea transport via facilitate diffusion
   Urea [extracellular space] <=> Urea [cytosol]
   Genes: WP_091556115.1

34. Xanthosine transport in via proton symport
   H+ [extracellular space] + Xanthosine [extracellular space] <=> H+ [cytosol] + Xanthosine [cytosol]
   Genes: WP_091554545.1